Ketogluconate Metabolism (PW485824)

Organism: Tatumella ptyseos ATCC 33301
Category: Metabolic
Propagated by homology from PW002003

Summary
The ketogluconate metabolism starts with the degradation of 2,5-didehydro-D-gluconate either through a NADPH dependent 2,5-diketo-D-gluconate reductase resulting in the release of a NADP and 5-dehydro-D-gluconate or through a NADPH dependent 2,5-diketo-D-gluconate reductase protein complex resulting in the release of a NADP and a 2-keto-L-gulonate. The 2-keto-L-gulonate interacts with a NADPH 2-keto-L-gulonate reductase resulting in a NADP and a L-idonate. The L-idonate interacts with a NADP L-idonate 5-dehydrogenase resulting in the release of hydrogen ion, a NADPH and a 5-dehydro-D-gluconate. The 5-dehydro-D-gluconate interacts with a NADPH driven 5-keto-D-gluconate 5-reductase resulting in the release of a NADP and a D-gluconate. The other way to produce D-gluconate is by having 2,5-Didehydro-D-gluconate interacting with a NADPH and hydrogen ion resulting in the release of a NADP and a 2-keto-D-gluconate which then interact with NADPH a 2-keto-D-gluconate reductase resulting in a NADP and a D-gluconate The D-gluconate is phosphorylated by an ATP driven D-gluconate kinase resulting in a ADP, a hydrogen ion and a D-gluconate 6-phosphate. This compound can either join the Entner-Doudoroff pathway or be metabolized by a NADP dependent 6-phosphogluconate dehydrogenase resulting in a NADPH, a carbon dioxide and a D-ribulose 5-phosphate. The Entner-doudoroff pathway is dehydrated by a phosphogluconate dehydratase resulting in a water molecule and a 2-dehydro-3-deoxy-D-gluconate 6-phosphate. This compound then interacts with a 2-keto-3-deoxygluconate 6-phosphate aldolase resulting in a D-glyceraldehyde 3-phosphate and a pyruvic acid. The d-glyceraldehyde 3-phosphate is incorporated into a glycolysis while the pyruvic acid is decarboxylated into acetyl CoA

Reactions among these elements
1. L-Idonate + NADP => Hydrogen Ion + NADPH + 5-Keto-D-gluconate; enzyme: L-idonate 5-dehydrogenase
2. 5-Keto-D-gluconate + Hydrogen Ion + NADPH => NADP + Gluconic acid; enzyme: 5-keto-D-gluconate 5-reductase

Proteins
Reductase; L-idonate 5-dehydrogenase; Ureidoglycolate dehydrogenase; Gluconokinase; Dihydroxy-acid dehydratase

Genes in the diagram
dkgA, ghrB, idnD, allD, GTPT_2400, ilvD, recR, GTPT_0107, GTPT_3299

Compounds and other labels in the diagram
2,5-Diketo-D-gluconate; 2-Keto-3-deoxy-6-phosphogluconic acid; 2-Keto-L-gluconate; 5-Keto-D-gluconate; Adenosine diphosphate; Adenosine triphosphate; Carbon dioxide; D-Glyceraldehyde 3-phosphate; D-Ribulose 5-phosphate; gluconate 6-phosphate; Gluconic acid; Hydrogen Ion; L-Idonate; NADP; NADPH; Protein; Pyruvic acid; Water